# Lipoic acid metabolism - Yersinia massiliensis
KEGG pathway yma00785
Organism: Yersinia massiliensis (Prokaryotes > Bacteria > Enterobacteria > Yersinia)
Genes are placed on KEGG's reference pathway by orthology. The organism may not use every step.
Class: Metabolism > Metabolism of cofactors and vitamins

## Pyruvate oxidation, pyruvate => acetyl-CoA (module M00307, complete in this genome)
1. Pyruvate + Thiamin diphosphate => 2-(alpha-Hydroxyethyl)thiamine diphosphate. Pyruvate + Thiamin diphosphate <=> 2-(alpha-Hydroxyethyl)thiamine diphosphate + CO2 (R00014, EC 1.2.4.1). Catalysed by pyruvate dehydrogenase E1 component: aceE (DA391_18530).
2. 2-(alpha-Hydroxyethyl)thiamine diphosphate + Enzyme N6-(lipoyl)lysine <=> [Dihydrolipoyllysine-residue acetyltransferase] S-acetyldihydrolipoyllysine + Thiamin diphosphate (R03270, EC 1.2.4.1). Catalysed by pyruvate dehydrogenase E1 component: aceE.
3. [Dihydrolipoyllysine-residue acetyltransferase] S-acetyldihydrolipoyllysine => Acetyl-CoA + Enzyme N6-(dihydrolipoyl)lysine. Acetyl-CoA + Enzyme N6-(dihydrolipoyl)lysine <=> CoA + [Dihydrolipoyllysine-residue acetyltransferase] S-acetyldihydrolipoyllysine (R02569, EC 2.3.1.12). Catalysed by pyruvate dehydrogenase E2 component (dihydrolipoyllysine-residue acetyltransferase): DA391_18525.
- Alternative to steps 1-3: Pyruvate => Acetyl-CoA. Pyruvate + CoA + NAD+ <=> Acetyl-CoA + CO2 + NADH + H+ (R00209, EC 1.2.1.104). Catalysed by pyruvate dehydrogenase E1 component: aceE; dihydrolipoyl dehydrogenase: lpdA (DA391_18520), DA391_22230; pyruvate dehydrogenase E2 component (dihydrolipoyllysine-residue acetyltransferase): DA391_18525. Alternatively: 2 Reduced ferredoxin + Acetyl-CoA + CO2 + 2 H+ <=> 2 Oxidized ferredoxin + Pyruvate + CoA (R01196, EC 1.2.7.1). Catalysed by pyruvate-ferredoxin/flavodoxin oxidoreductase: nifJ (DA391_11590). Alternatively: Pyruvate + CoA + Oxidized flavodoxin <=> Acetyl-CoA + CO2 + Reduced flavodoxin (R10866, EC 1.2.8.1). Catalysed by pyruvate-ferredoxin/flavodoxin oxidoreductase: nifJ.
4. Enzyme N6-(dihydrolipoyl)lysine <=> Enzyme N6-(lipoyl)lysine. Enzyme N6-(dihydrolipoyl)lysine + NAD+ <=> Enzyme N6-(lipoyl)lysine + NADH + H+ (R07618, EC 1.8.1.4). Catalysed by dihydrolipoyl dehydrogenase: lpdA, DA391_22230.

## Lipoic acid biosynthesis, plants and bacteria, octanoyl-ACP => dihydrolipoyl-E2/H (module M00881, complete in this genome)
1. Octanoyl-[acp] => [Lipoyl-carrier protein E2]-N6-octanoyl-L-lysine. Octanoyl-[acp] + Lipoyl-carrier protein E2 <=> [Lipoyl-carrier protein E2]-N6-octanoyl-L-lysine + Acyl-carrier protein (R12427, EC 2.3.1.181). Catalysed by lipoyl(octanoyl) transferase: DA391_16280.
2. [Lipoyl-carrier protein E2]-N6-octanoyl-L-lysine => Enzyme N6-(dihydrolipoyl)lysine. [Lipoyl-carrier protein E2]-N6-octanoyl-L-lysine + [Fe-S] cluster scaffold protein carrying a [4Fe-4S]2+ cluster + 2 S-Adenosyl-L-methionine + 2 Reduced [2Fe-2S] ferredoxin + 8 H+ <=> Enzyme N6-(dihydrolipoyl)lysine + [Fe-S] cluster scaffold protein + 2 Hydrogen sulfide + 4 Fe2+ + 2 L-Methionine + 2 5'-Deoxyadenosine + 2 Oxidized [2Fe-2S] ferredoxin (R12423, EC 2.8.1.8). Catalysed by lipoyl synthase: lipA (DA391_16285).
3. From the substrate of step 1: Octanoyl-[acp] => [Glycine cleavage system H]-N6-octanoyl-L-lysine. Octanoyl-[acp] + Glycine cleavage system H <=> [Glycine cleavage system H]-N6-octanoyl-L-lysine + Acyl-carrier protein (R12428, EC 2.3.1.181). Catalysed by lipoyl(octanoyl) transferase: DA391_16280.
4. [Glycine cleavage system H]-N6-octanoyl-L-lysine => Dihydrolipoylprotein. [Glycine cleavage system H]-N6-octanoyl-L-lysine + [Fe-S] cluster scaffold protein carrying a [4Fe-4S]2+ cluster + 2 S-Adenosyl-L-methionine + 2 Reduced [2Fe-2S] ferredoxin + 8 H+ <=> Dihydrolipoylprotein + [Fe-S] cluster scaffold protein + 2 Hydrogen sulfide + 4 Fe2+ + 2 L-Methionine + 2 5'-Deoxyadenosine + 2 Oxidized [2Fe-2S] ferredoxin (R12424, EC 2.8.1.8). Catalysed by lipoyl synthase: lipA.

## Glycine cleavage system (module M00621, complete in this genome)
1. Glycine + Lipoylprotein <=> [Protein]-S8-aminomethyldihydrolipoyllysine + CO2 (R03425, EC 1.4.4.2). Catalysed by glycine cleavage system P protein (glycine dehydrogenase): DA391_04395.
2. [Protein]-S8-aminomethyldihydrolipoyllysine + Tetrahydrofolate <=> Dihydrolipoylprotein + 5,10-Methylenetetrahydrofolate + Ammonia (R04125, EC 2.1.2.10). Catalysed by glycine cleavage system T protein (aminomethyltransferase): gcvT (DA391_04385).
3. Dihydrolipoylprotein <=> Lipoylprotein. Dihydrolipoylprotein + NAD+ <=> Lipoylprotein + NADH + H+ (R03815, EC 1.8.1.4). Catalysed by dihydrolipoyl dehydrogenase: lpdA, DA391_22230.
4. From the substrate of step 2: Glycine + Tetrahydrofolate => Ammonia + 5,10-Methylenetetrahydrofolate. Glycine + Tetrahydrofolate + NAD+ <=> 5,10-Methylenetetrahydrofolate + Ammonia + CO2 + NADH + H+ (R01221, EC 1.4.1.27). Catalysed by glycine cleavage system P protein (glycine dehydrogenase): DA391_04395; dihydrolipoyl dehydrogenase: lpdA, DA391_22230; glycine cleavage system T protein (aminomethyltransferase): gcvT; glycine cleavage system H protein: gcvH (DA391_04390).

## Further reactions
- 2-Oxoglutarate + Thiamin diphosphate => 3-Carboxy-1-hydroxypropyl-ThPP. 2-Oxoglutarate + Thiamin diphosphate <=> 3-Carboxy-1-hydroxypropyl-ThPP + CO2 (R00621, EC 1.2.4.2). Catalysed by 2-oxoglutarate dehydrogenase E1 component: DA391_15595.
- 3-Carboxy-1-hydroxypropyl-ThPP + Enzyme N6-(lipoyl)lysine <=> [Dihydrolipoyllysine-residue succinyltransferase] S-succinyldihydrolipoyllysine + Thiamin diphosphate (R03316, EC 1.2.4.2). Catalysed by 2-oxoglutarate dehydrogenase E1 component: DA391_15595.
- [Dihydrolipoyllysine-residue succinyltransferase] S-glutaryldihydrolipoyllysine => Enzyme N6-(dihydrolipoyl)lysine + Glutaryl-CoA. Glutaryl-CoA + Enzyme N6-(dihydrolipoyl)lysine <=> CoA + [Dihydrolipoyllysine-residue succinyltransferase] S-glutaryldihydrolipoyllysine (R02571, EC 2.3.1.61). Catalysed by 2-oxoglutarate dehydrogenase E2 component (dihydrolipoamide succinyltransferase): DA391_15590.
- [Dihydrolipoyllysine-residue succinyltransferase] S-succinyldihydrolipoyllysine => Succinyl-CoA + Enzyme N6-(dihydrolipoyl)lysine. Succinyl-CoA + Enzyme N6-(dihydrolipoyl)lysine <=> CoA + [Dihydrolipoyllysine-residue succinyltransferase] S-succinyldihydrolipoyllysine (R02570, EC 2.3.1.61). Catalysed by 2-oxoglutarate dehydrogenase E2 component (dihydrolipoamide succinyltransferase): DA391_15590.
- (R)-Lipoate => Lipoyl-AMP. ATP + (R)-Lipoate <=> Diphosphate + Lipoyl-AMP (R07770, EC 6.3.1.20). Catalysed by lipoate---protein ligase: lplA (DA391_11995).
- Octanoic acid => [Lipoyl-carrier protein E2]-N6-octanoyl-L-lysine. ATP + Octanoic acid + Lipoyl-carrier protein E2 <=> [Lipoyl-carrier protein E2]-N6-octanoyl-L-lysine + AMP + Diphosphate (R12429, EC 6.3.1.20). Catalysed by lipoate---protein ligase: lplA.
- (R)-Lipoate => Lipoylprotein. ATP + (R)-Lipoate + Glycine cleavage system H <=> Lipoylprotein + AMP + Diphosphate (R12433, EC 6.3.1.20). Catalysed by lipoate---protein ligase: lplA.
- Dihydrolipoate => Dihydrolipoyl-AMP. ATP + Dihydrolipoate <=> Dihydrolipoyl-AMP + Diphosphate (R12434). Catalysed by lipoate---protein ligase: lplA.
- (R)-Lipoate => Enzyme N6-(lipoyl)lysine. ATP + (R)-Lipoate + Lipoyl-carrier protein E2 <=> Enzyme N6-(lipoyl)lysine + AMP + Diphosphate (R12449, EC 6.3.1.20). Catalysed by lipoate---protein ligase: lplA.

## Modules complete in this genome
- Glycine cleavage system (M00621)
- Pyruvate oxidation, pyruvate => acetyl-CoA (M00307)
- Lipoic acid biosynthesis, plants and bacteria, octanoyl-ACP => dihydrolipoyl-E2/H (M00881)
